Organism: Oryza brachyantha
Source: MapMan bin assignment (PLAZA 5.0)

Genes assigned to this bin (17):
- LOC102700712 (mitogen-activated protein kinase 7)
- LOC102702542 (mitogen-activated protein kinase 5)
- LOC102704009 (mitogen-activated protein kinase 16)
- LOC102704530 (mitogen-activated protein kinase 4)
- LOC102710755 (mitogen-activated protein kinase 3)
- LOC102714652 (mitogen-activated protein kinase 11)
- LOC102715120 (mitogen-activated protein kinase 12)
- LOC102715583 (mitogen-activated protein kinase 9)
- LOC102716799 (mitogen-activated protein kinase 2)
- LOC102717714 (mitogen-activated protein kinase 17)
- LOC102719155 (mitogen-activated protein kinase 10)
- LOC102719336 (mitogen-activated protein kinase 8)
- OB02G12640
- OB05G12910
- OB06G13300
- OB10G23880
- OB11G17390

MapMan bin: Protein modification > phosphorylation > CMGC protein kinase superfamily > protein kinase (MAPK)
Identifier: 18.4.3.6
Parent bin: Protein modification > phosphorylation > CMGC protein kinase superfamily
